Protein glycosylation in Actinomadura montaniterrae

Class: Protein modification. Proteins placed by automatic annotation (unreviewed entries).

Other members. Genes: F9B16_35970 (A0A6L3VI21)
